# Ubiquitin mediated proteolysis - Anas acuta (northern pintail)
KEGG pathway aacu04120
Organism: Anas acuta (northern pintail) (Eukaryotes > Animals > Birds > Anseriformes)
Projected from a reference pathway through KEGG orthologs, so not all of it need apply to this organism.
Only part of this genome's gene assignments is listed here.
Class: Genetic Information Processing > Folding, sorting and degradation

Protein ubiquitination plays an important role in eukaryotic cellular processes. It mainly functions as a signal for 26S proteasome dependent protein degradation. The addition of ubiquitin to proteins being degraded is performed by a reaction cascade consisting of three enzymes, named E1 (ubiquitin activating enzyme), E2 (ubiquitin conjugating enzyme), and E3 (ubiquitin ligase). Each E3 has specificity to its substrate, or proteins to be targeted by ubiquitination. Many E3s are discovered in eukaryotes and they are classified into four types: HECT type, U-box type, single RING-finger type, and multi-subunit RING-finger type. Multi-subunit RING-finger E3s are exemplified by cullin-Rbx E3s and APC/C. They consist of a RING-finger-containing subunit (RBX1 or RBX2) that functions to bind E2s, a scaffold-like cullin molecule, adaptor proteins, and a target recognizing subunit that binds substrates.

## Genes
* UBA52 (137844929): ubiquitin-large subunit ribosomal protein L40e [K02927]
* RPS27A (137853199): ubiquitin-small subunit ribosomal protein S27Ae [K02977]
* SKP1 (137864036): S-phase kinase-associated protein 1 [K03094]
* TRAF6 (137857755): TNF receptor-associated factor 6 [K03175; EC 2.3.2.27]
* CUL1 (137852762): cullin 1 [K03347]
* ANAPC1 (137853168): anaphase-promoting complex subunit 1 [K03348]
* ANAPC2 (137842751): anaphase-promoting complex subunit 2 [K03349]
* CDC27 (137844375): anaphase-promoting complex subunit 3 [K03350]
* ANAPC5 (137841244): anaphase-promoting complex subunit 5 [K03352]
* CDC16 (137855042): anaphase-promoting complex subunit 6 [K03353]
* ANAPC7 (137841492): anaphase-promoting complex subunit 7 [K03354]
* CDC23 (137864177): anaphase-promoting complex subunit 8 [K03355]
* ANAPC10 (137856028): anaphase-promoting complex subunit 10 [K03357]
* ANAPC11 (137841580): anaphase-promoting complex subunit 11 [K03358]
* CDC26 (137842561): anaphase-promoting complex subunit 12 [K03359]
* BTRC (137859332): F-box and WD-40 domain protein 1/11 [K03362]
* FBXW11 (137864054): F-box and WD-40 domain protein 1/11 [K03362]
* CDC20 (137860027): cell division cycle 20, cofactor of APC complex [K03363]
* FZR1 (137844809): cell division cycle 20-like protein 1, cofactor of APC complex [K03364]
* RBX1 (137848257): E3 ubiquitin-protein ligase RBX1 [K03868; EC 2.3.2.32]
* CUL3 (137860887): cullin 3 [K03869]
* CUL2 (137852154): cullin 2 [K03870]
* VHL (137862224): von Hippel-Lindau disease tumor supressor [K03871]
* ELOC (137851196): elongin-C [K03872]
* SKP2 (137847810): F-box and leucine-rich repeat protein 1 (S-phase kinase-associated protein 2) [K03875]
* SIAH1 (137862167): E3 ubiquitin-protein ligase SIAH1 [K04506; EC 2.3.2.27]
* UBE2L6 (137857844): ubiquitin-conjugating enzyme E2 L3 [K04552; EC 2.3.2.23]
* UBE2L3 (137865747): ubiquitin-conjugating enzyme E2 L3 [K04552; EC 2.3.2.23]
* UBE2J2 (137843268): ubiquitin-conjugating enzyme E2 J2 [K04554; EC 2.3.2.23]
* PRKN (137854023): parkin [K04556; EC 2.3.2.31]
* UBE2K (137855718): ubiquitin-conjugating enzyme (huntingtin interacting protein 2) [K04649; EC 2.3.2.23]
* SOCS1 (137864635): suppressor of cytokine signaling 1 [K04694]
* SOCS3 (137841626): suppressor of cytokine signaling 3 [K04696]
* PIAS1 (137862840): E3 SUMO-protein ligase PIAS1 [K04706; EC 2.3.2.-]
* CBL (137843818): E3 ubiquitin-protein ligase CBL [K04707; EC 2.3.2.27]
* XIAP (137863834): E3 ubiquitin-protein ligase XIAP [K04725; EC 2.3.2.27]
* WWP2 (137861868): NEDD4-like E3 ubiquitin-protein ligase WWP2 [K05630; EC 2.3.2.26]
* ITCH (137865651): E3 ubiquitin-protein ligase Itchy [K05632; EC 2.3.2.26]
* MDM2 (137849528): E3 ubiquitin-protein ligase Mdm2 [K06643; EC 2.3.2.27]
* UBE2C (137865245): ubiquitin-conjugating enzyme E2 C [K06688; EC 2.3.2.23]
* UBE2D3 (137856452): ubiquitin-conjugating enzyme E2 D [K06689; EC 2.3.2.23]
* UBE2D1 (137859796): ubiquitin-conjugating enzyme E2 D [K06689; EC 2.3.2.23]
* UBE2D2 (137864553): ubiquitin-conjugating enzyme E2 D [K06689; EC 2.3.2.23]
* RHOBTB2 (137845171): Rho-related BTB domain-containing protein 1/2 [K07868]
* 137855346: Rho-related BTB domain-containing protein 1/2 [K07868]
* RHOBTB1 (137859846): Rho-related BTB domain-containing protein 1/2 [K07868]
* MID1 (137856901): midline 1 [K08285; EC 2.3.2.27]
* UBC (137842340): ubiquitin B/C [K08770]
* UBB (137865814): ubiquitin B/C [K08770]
* STUB1 (137865005): STIP1 homology and U-box containing protein 1 [K09561; EC 2.3.2.27]
* 137863353: E3 SUMO-protein ligase PML [K10054; EC 2.3.2.-]
* PML (137863359): E3 SUMO-protein ligase PML [K10054; EC 2.3.2.-]
* FBXO2 (137843292): F-box protein 2 [K10099]
* DDB2 (137857383): DNA damage-binding protein 2 [K10140]
* COP1 (137860118): E3 ubiquitin-protein ligase RFWD2 [K10143; EC 2.3.2.27]
* RCHY1 (137856303): RING finger and CHY zinc finger domain-containing protein 1 [K10144; EC 2.3.2.27]
* RRP8 (137850628): F-box and WD-40 domain protein 7 [K10260]
* FBXW7 (137856066): F-box and WD-40 domain protein 7 [K10260]
* FBXW8 (137841111): F-box and WD-40 domain protein 8 [K10264]
* 137842614: kelch-like protein 9/13 [K10447]
* KLHL13 (137863535): kelch-like protein 9/13 [K10447]
* DET1 (137862900): de-etiolated-1 [K10571]
* UBE2B (137864042): ubiquitin-conjugating enzyme E2 B [K10574; EC 2.3.2.23]
* UBE2G1 (137842322): ubiquitin-conjugating enzyme E2 G1 [K10575; EC 2.3.2.23]
* UBE2H (137849977): ubiquitin-conjugating enzyme E2 H [K10576; EC 2.3.2.23]
* UBE2I (137865039): ubiquitin-conjugating enzyme E2 I [K10577]
* UBE2J1 (137854493): ubiquitin-conjugating enzyme E2 J1 [K10578; EC 2.3.2.23]
* UBE2M (137849170): ubiquitin-conjugating enzyme E2 M [K10579; EC 2.3.2.34]
* UBE2N (137848787): ubiquitin-conjugating enzyme E2 N [K10580; EC 2.3.2.23]
* UBE2O (137841938): ubiquitin-conjugating enzyme E2 O [K10581; EC 2.3.2.24]
* UBE2Q1 (137845454): ubiquitin-conjugating enzyme E2 Q [K10582; EC 2.3.2.23]
* UBE2QL1 (137850734): ubiquitin-conjugating enzyme E2 Q [K10582; EC 2.3.2.23]
* UBE2Q2 (137863046): ubiquitin-conjugating enzyme E2 Q [K10582; EC 2.3.2.23]
* UBE2Z (137844294): ubiquitin-conjugating enzyme E2 Z [K10585; EC 2.3.2.23]
* BIRC6 (137853740): baculoviral IAP repeat-containing protein 6 (apollon) [K10586; EC 2.3.2.23]
* UBE3A (137856153): ubiquitin-protein ligase E3 A [K10587; EC 2.3.2.26]
* UBE3B (137841311): ubiquitin-protein ligase E3 B [K10588; EC 2.3.2.26]
* UBE3C (137852120): ubiquitin-protein ligase E3 C [K10589; EC 2.3.2.26]
* TRIP12 (137861429): E3 ubiquitin-protein ligase TRIP12 [K10590; EC 2.3.2.26]
* NEDD4 (137862903): E3 ubiquitin-protein ligase NEDD4 [K10591; EC 2.3.2.26]
* UBR5 (137851362): E3 ubiquitin-protein ligase EDD1 [K10593; EC 2.3.2.26]
* HERC2 (137856237): E3 ubiquitin-protein ligase HERC2 [K10595; EC 2.3.2.26]
* UBE4B (137843555): ubiquitin conjugation factor E4 B [K10597; EC 2.3.2.27]
* PPIL2 (137841414): peptidyl-prolyl cis-trans isomerase-like 2 [K10598; EC 5.2.1.8]
* PRPF19 (137858077): pre-mRNA-processing factor 19 [K10599; EC 2.3.2.27]
* SYVN1 (137847541): E3 ubiquitin-protein ligase synoviolin [K10601; EC 2.3.2.27]
* NHLRC1 (137852725): E3 ubiquitin-protein ligase NHLRC1 [K10602; EC 2.3.2.27]
* MGRN1 (137864921): E3 ubiquitin-protein ligase MGRN1 [K10604; EC 2.3.2.27]
* BRCA1 (137844406): breast cancer type 1 susceptibility protein [K10605; EC 2.3.2.27]
* FANCL (137853212): E3 ubiquitin-protein ligase FANCL [K10606; EC 2.3.2.27]
* TRIM32 (137842512): tripartite motif-containing protein 32 [K10607; EC 2.3.2.27]
* TRIM37 (137842112): tripartite motif-containing protein 37 [K10608; EC 2.3.2.27]
* CUL4A (137854937): cullin 4 [K10609]
* CUL4B (137863824): cullin 4 [K10609]
* DDB1 (137858058): DNA damage-binding protein 1 [K10610]
* CUL5 (137850448): cullin 5 [K10612]
* UBA2 (137861705): ubiquitin-like 1-activating enzyme E1 B [K10685; EC 6.2.1.45]
* UBA3 (137862429): NEDD8-activating enzyme E1 [K10686; EC 6.2.1.64]
* UBE2W (137851192): ubiquitin-conjugating enzyme E2 W [K10688; EC 2.3.2.23, 2.3.2.25]
* UBA6 (137856329): ubiquitin-activating enzyme E1-like protein 2 [K10699; EC 6.2.1.45]
* ANAPC13 (137861434): anaphase-promoting complex subunit 13 [K12456]
* NEDD4L (137846986): E3 ubiquitin-protein ligase NEDD4-like [K13305; EC 2.3.2.26]
* BIRC2 (137849887): baculoviral IAP repeat-containing protein 2/3 [K16060]
* BIRC7 (137865352): baculoviral IAP repeat-containing protein 7/8 [K16061]
* PIAS2 (137847431): E3 SUMO-protein ligase PIAS2 [K16063; EC 2.3.2.-]
* PIAS3 (137845563): E3 SUMO-protein ligase PIAS3 [K16064; EC 2.3.2.-]
* PIAS4 (137844828): E3 SUMO-protein ligase PIAS4 [K16065; EC 2.3.2.27]
* ANAPC15 (137857257): anaphase-promoting complex subunit 15 [K25228]
* ANAPC16 (137859389): anaphase-promoting complex subunit 16 [K25229]
